MapMan bin: Carbohydrate metabolism > nucleotide sugar biosynthesis > UDP-L-arabinose biosynthesis > UDP-L-arabinose mutase
Species: Helianthus annuus
Database: MapMan bin assignment (PLAZA 5.0)
Identifier: 3.13.7.3
Parent bin: Carbohydrate metabolism > nucleotide sugar biosynthesis > UDP-L-arabinose biosynthesis

Genes assigned to this bin (13):
- HanXRQChr01g0004881
- HanXRQChr02g0051161
- HanXRQChr05g0156911
- HanXRQChr08g0227391
- HanXRQChr09g0264811
- HanXRQChr09g0273391
- HanXRQChr11g0333661
- HanXRQChr13g0392491
- HanXRQChr13g0408801
- HanXRQChr13g0408821
- HanXRQChr15g0489021
- HanXRQChr16g0498041
- HanXRQChr17g0538791
